One subsystem of AGORA2 Eggerthella lenta C592, a genome-scale metabolic model of Eggerthella lenta C592, version 2.01: 3 reactions and 4 genes.

reaction | equation | compartment | EC | gene rule | PMID
Sucrose:sucrose 1F-beta-D-fructosyltransferase | 2 Sucrose <=> 1F-beta-D-Fructosylsucrose + D-glucose | cytosol | - | Eggerthella_lenta_C592.CDS.2120_CDS or Eggerthella_lenta_C592.CDS.2120 | -
alpha,alpha-trehalose-phosphate synthase (UDP-forming) | D-Glucose 6-phosphate + UDPglucose => H+ + alpha,alpha-Trehalose 6-phosphate + UDP | cytosol | 2.4.1.15 | Eggerthella_lenta_C592.CDS.1321_CDS or Eggerthella_lenta_C592.CDS.1321 | -
trehalose-phosphatase | H2O + alpha,alpha-Trehalose 6-phosphate => phosphate + Trehalose | cytosol | 3.1.3.12 | Eggerthella_lenta_C592.CDS.1321 or Eggerthella_lenta_C592.CDS.1321_CDS | -

Subsystem: Starch and sucrose metabolism